Clusters of the STRING functional association network
Organism: Erythranthe guttata

Methionine metabolic process, and Cysteine synthase activity: A0A022PPE6, A0A022PWM7, A0A022Q651, A0A022QIT4, A0A022QMI5, A0A022QPX2, A0A022QVC8, A0A022QWB0, A0A022QX19, A0A022R0P2, A0A022R103, A0A022R1L3, A0A022R1Y8, A0A022R5P0, A0A022R698, A0A022R6Q5, A0A022R7N6, A0A022RA58, A0A022RCG7, A0A022RFM6, A0A022RIJ6, A0A022RR91, A0A022RRC6, A0A022RVY8, A0A022S1A8
Methionine metabolic process, and Cysteine synthase activity: A0A022PWM7, A0A022Q651, A0A022QIT4, A0A022QMI5, A0A022QPX2, A0A022QVC8, A0A022QWB0, A0A022QX19, A0A022R0P2, A0A022R103, A0A022R1Y8, A0A022R5P0, A0A022R698, A0A022R6Q5, A0A022R7N6, A0A022RA58, A0A022RIJ6, A0A022RRC6, A0A022RVY8, A0A022S1A8
Aspartate kinase activity, and Methionine biosynthetic process: A0A022PWM7, A0A022Q651, A0A022QMI5, A0A022QPX2, A0A022R103, A0A022R698, A0A022R7N6, A0A022RA58
Cysteine synthase/cystathionine beta-synthase, pyridoxal-phosphate attachment site, and Cys/Met metabolism, pyridoxal phosphate-dependent enzyme: A0A022QIT4, A0A022QVC8, A0A022QX19, A0A022R0P2, A0A022RVY8
LytB protein, and S-methyltransferase activity: A0A022PPE6, A0A022R1L3, A0A022RCG7, A0A022RFM6, A0A022RR91
Methionine biosynthesis, and DegT/DnrJ/EryC1/StrS aminotransferase family: A0A022Q7G1, A0A022RN33, A0A022RRB1, A0A022RZ58, A0A022S3E7
L-serine ammonia-lyase activity, and Serine O-acyltransferase activity: A0A022QPN0, A0A022R0D7, A0A022R3R6, A0A022REG4, A0A022RUU1
Aromatic amino acid family biosynthetic process, and Histidine metabolic process: A0A022PQD4, A0A022PU22, A0A022PYC6, A0A022PYP7, A0A022Q0P4, A0A022Q1Q6, A0A022Q2G6, A0A022Q2L3, A0A022Q645, A0A022Q7V3, A0A022QC10, A0A022QE92, A0A022QG08, A0A022QGD4, A0A022QGH7, A0A022QH29, A0A022QIB7, A0A022QJA1, A0A022QK40, A0A022QK52, A0A022QL38, A0A022QM17, A0A022QNP3, A0A022QQU8, A0A022QRE2, A0A022QS91, A0A022QSZ0, A0A022QVU2, A0A022R102, A0A022R426, A0A022R4Z4, A0A022R5C6, A0A022R5N4, A0A022R668, A0A022R6L4, A0A022R6Y3, A0A022R738, A0A022R781, A0A022RIK4, A0A022RIN5, A0A022RJ83, A0A022RLJ8, A0A022RN85, A0A022RVR3, A0A022RYZ5, A0A022S0L1, A0A022S141, A0A022S2P7
Phenylalanine, tyrosine and tryptophan biosynthesis: A0A022PU22, A0A022PYC6, A0A022PYP7, A0A022Q0P4, A0A022Q1Q6, A0A022Q2G6, A0A022Q2L3, A0A022Q645, A0A022Q7V3, A0A022QC10, A0A022QGD4, A0A022QGH7, A0A022QK40, A0A022QM17, A0A022QNP3, A0A022QQU8, A0A022QRE2, A0A022QS91, A0A022QSZ0, A0A022QVU2, A0A022R102, A0A022R426, A0A022R4Z4, A0A022R5N4, A0A022R6L4, A0A022R6Y3, A0A022R781, A0A022RIK4, A0A022RIN5, A0A022RJ83, A0A022RLJ8, A0A022RN85, A0A022RVR3, A0A022RYZ5, A0A022S0L1, A0A022S2P7
Tryptophan biosynthetic process: A0A022PU22, A0A022PYC6, A0A022PYP7, A0A022Q2G6, A0A022Q2L3, A0A022QGH7, A0A022QNP3, A0A022QRE2, A0A022QS91, A0A022R102, A0A022R6L4, A0A022RLJ8, A0A022RN85, A0A022RYZ5, A0A022S0L1, A0A022S2P7
Tryptophan biosynthetic process: A0A022PYC6, A0A022PYP7, A0A022Q2L3, A0A022RYZ5, A0A022S0L1, A0A022S2P7
Anthranilate synthase component I-like, and Glycosyl transferase, family 3: A0A022PU22, A0A022Q2G6, A0A022QRE2, A0A022RLJ8, A0A022RN85
Chorismate metabolic process, and Prephenate dehydrogenase: A0A022Q0P4, A0A022Q645, A0A022QC10, A0A022QK40, A0A022QM17, A0A022QQU8, A0A022QSZ0, A0A022QVU2, A0A022R426, A0A022R4Z4, A0A022R6Y3, A0A022RIK4, A0A022RJ83, A0A022RVR3
Chorismate mutase activity, and Chorismate synthase: A0A022Q645, A0A022QSZ0, A0A022R426, A0A022RIK4, A0A022RVR3
Chorismate metabolic process: A0A022Q0P4, A0A022QQU8, A0A022QVU2, A0A022R6Y3, A0A022RJ83
Histidine metabolic process: A0A022PQD4, A0A022QE92, A0A022QG08, A0A022QH29, A0A022QJA1, A0A022QK52, A0A022QL38, A0A022R668, A0A022R738, A0A022S141
Histidine biosynthesis, and HisG, C-terminal domain: A0A022PQD4, A0A022QG08, A0A022QJA1, A0A022QL38, A0A022S141
Mixed, incl. Preribosome, small subunit precursor, and RIO kinase: A0A022PPZ6, A0A022PQT6, A0A022Q2Z7, A0A022Q5B1, A0A022Q761, A0A022QCZ7, A0A022QH02, A0A022QM07, A0A022R4D5, A0A022R580, A0A022RA63, A0A022RCY0, A0A022RD87, A0A022RF63, A0A022RGY7, A0A022RH13, A0A022RK69
Polyamine biosynthetic process, and 1-aminocyclopropane-1-carboxylate oxidase activity: A0A022PV61, A0A022PZJ0, A0A022Q3G0, A0A022Q458, A0A022Q649, A0A022Q952, A0A022QAK3, A0A022QBC5, A0A022QBG8, A0A022QC59, A0A022QDU0, A0A022QEY0, A0A022QH78, A0A022QKD2, A0A022QLX2, A0A022QVU3, A0A022QVV6, A0A022QX94, A0A022QZ45, A0A022R037, A0A022R6H2, A0A022R8T9, A0A022RA46, A0A022RCA0, A0A022RCQ4, A0A022RE09, A0A022RIY9, A0A022RK42, A0A022RLZ8, A0A022RNP6, A0A022RR00, A0A022RVI3, A0A022RWC8, A0A022RZ64, A0A022S0Z7
Preribosome, small subunit precursor, and RIO kinase: A0A022PPZ6, A0A022Q5B1, A0A022Q761, A0A022QM07, A0A022RA63, A0A022RCY0, A0A022RD87, A0A022RF63, A0A022RGY7, A0A022RK69
Mixed, incl. 1-aminocyclopropane-1-carboxylate oxidase activity, and Polyamine biosynthesis: A0A022PV61, A0A022Q3G0, A0A022Q458, A0A022Q649, A0A022Q952, A0A022QBG8, A0A022QC59, A0A022QDU0, A0A022QEY0, A0A022QH78, A0A022QKD2, A0A022QLX2, A0A022QVU3, A0A022QVV6, A0A022QX94, A0A022QZ45, A0A022R037, A0A022R8T9, A0A022RE09, A0A022RK42, A0A022RLZ8, A0A022RNP6, A0A022RR00, A0A022RVI3, A0A022RWC8, A0A022S0Z7
Polyamine biosynthesis, and S-adenosylmethionine synthetase: A0A022PV61, A0A022Q3G0, A0A022QC59, A0A022QLX2, A0A022R037, A0A022RE09, A0A022RLZ8, A0A022RR00, A0A022RWC8, A0A022S0Z7
Polyamine biosynthesis: A0A022Q3G0, A0A022QC59, A0A022QLX2, A0A022RE09, A0A022S0Z7
1-aminocyclopropane-1-carboxylate oxidase activity, and 1-aminocyclopropane-1-carboxylate metabolic process: A0A022Q458, A0A022Q649, A0A022QBG8, A0A022QEY0, A0A022QH78, A0A022QKD2, A0A022QVV6, A0A022QX94, A0A022QZ45, A0A022R8T9, A0A022RNP6
1-aminocyclopropane-1-carboxylate oxidase activity, and 1-aminocyclopropane-1-carboxylate metabolic process: A0A022Q458, A0A022Q649, A0A022QH78, A0A022QKD2, A0A022QX94
Preribosome, small subunit precursor: A0A022PPZ6, A0A022QM07, A0A022RD87, A0A022RF63, A0A022RGY7
Putrescine metabolic process, and Thermospermine synthase activity: A0A022PZJ0, A0A022QBC5, A0A022R6H2, A0A022RCA0, A0A022RCQ4
Glycolysis, and Insulin effects increased synthesis of Xylulose-5-Phosphate: A0A022PRG6, A0A022PT25, A0A022PT83, A0A022PVW0, PFK-2, A0A022PYG8, A0A022Q1T0, A0A022Q596, A0A022Q5R2, A0A022Q746, A0A022Q7R5, A0A022Q7U9, A0A022Q892, A0A022Q924, A0A022Q961, A0A022QAZ5, A0A022QF45, A0A022QHH4, A0A022QI15, A0A022QIJ0, A0A022QLY5, A0A022QPA9, A0A022QQQ9, A0A022QQY6, A0A022QU43, A0A022QWA9, A0A022QYX0, A0A022QYX3, A0A022QZL1, A0A022R0N2, A0A022R0N5, A0A022R6K5, A0A022R7D6, A0A022R828, A0A022R8A7, A0A022R915, A0A022R9I4, A0A022RB93, A0A022RCS7, A0A022RCU3, A0A022RDN3, A0A022RDN7, A0A022RE40, A0A022RGM2, A0A022RGU0, A0A022RI68, A0A022RI82, A0A022RLB2, A0A022RLD0, A0A022RM85, A0A022RMR9, A0A022RN13, A0A022RP81, A0A022RQV0, A0A022RRM7, A0A022RV36, A0A022RXA9, A0A022RXT4, A0A022RZM9
Glycolysis, and Insulin effects increased synthesis of Xylulose-5-Phosphate: A0A022PRG6, A0A022PT25, A0A022PVW0, PFK-2, A0A022PYG8, A0A022Q596, A0A022Q5R2, A0A022Q746, A0A022Q7R5, A0A022Q892, A0A022Q924, A0A022Q961, A0A022QAZ5, A0A022QF45, A0A022QHH4, A0A022QI15, A0A022QIJ0, A0A022QLY5, A0A022QPA9, A0A022QQQ9, A0A022QQY6, A0A022QU43, A0A022QWA9, A0A022QYX0, A0A022QYX3, A0A022QZL1, A0A022R0N2, A0A022R0N5, A0A022R6K5, A0A022R7D6, A0A022R8A7, A0A022R915, A0A022R9I4, A0A022RB93, A0A022RCS7, A0A022RCU3, A0A022RDN7, A0A022RE40, A0A022RGM2, A0A022RGU0, A0A022RI68, A0A022RI82, A0A022RLB2, A0A022RLD0, A0A022RM85, A0A022RMR9, A0A022RN13, A0A022RP81, A0A022RQV0, A0A022RRM7, A0A022RV36, A0A022RXA9, A0A022RXT4, A0A022RZM9
Glycolysis, and Insulin effects increased synthesis of Xylulose-5-Phosphate: A0A022PRG6, A0A022PT25, A0A022PVW0, PFK-2, A0A022PYG8, A0A022Q596, A0A022Q7R5, A0A022Q892, A0A022Q924, A0A022Q961, A0A022QF45, A0A022QHH4, A0A022QI15, A0A022QIJ0, A0A022QLY5, A0A022QPA9, A0A022QQQ9, A0A022QQY6, A0A022QU43, A0A022QWA9, A0A022QYX0, A0A022QYX3, A0A022QZL1, A0A022R0N2, A0A022R0N5, A0A022R6K5, A0A022R7D6, A0A022R8A7, A0A022R915, A0A022R9I4, A0A022RCS7, A0A022RCU3, A0A022RDN7, A0A022RE40, A0A022RGM2, A0A022RGU0, A0A022RI68, A0A022RI82, A0A022RLB2, A0A022RLD0, A0A022RM85, A0A022RMR9, A0A022RN13, A0A022RRM7, A0A022RV36, A0A022RXA9, A0A022RXT4, A0A022RZM9
Glucose metabolic process, and Enolase: A0A022PRG6, A0A022PT25, A0A022PVW0, PFK-2, A0A022PYG8, A0A022Q596, A0A022Q892, A0A022Q924, A0A022QHH4, A0A022QI15, A0A022QIJ0, A0A022QLY5, A0A022QPA9, A0A022QQQ9, A0A022QQY6, A0A022QU43, A0A022QYX3, A0A022QZL1, A0A022R0N2, A0A022R0N5, A0A022R6K5, A0A022R7D6, A0A022R8A7, A0A022R915, A0A022R9I4, A0A022RCS7, A0A022RCU3, A0A022RE40, A0A022RGU0, A0A022RI68, A0A022RI82, A0A022RLB2, A0A022RLD0, A0A022RM85, A0A022RMR9, A0A022RN13, A0A022RRM7, A0A022RV36, A0A022RXA9, A0A022RXT4, A0A022RZM9
Glucose metabolic process, and Enolase: A0A022PRG6, A0A022PT25, A0A022PVW0, A0A022PYG8, A0A022Q892, A0A022Q924, A0A022QI15, A0A022QIJ0, A0A022QLY5, A0A022QPA9, A0A022QQQ9, A0A022QQY6, A0A022QYX3, A0A022QZL1, A0A022R0N2, A0A022R0N5, A0A022R6K5, A0A022R7D6, A0A022R8A7, A0A022R915, A0A022R9I4, A0A022RCS7, A0A022RCU3, A0A022RE40, A0A022RGU0, A0A022RI68, A0A022RI82, A0A022RLB2, A0A022RLD0, A0A022RM85, A0A022RN13, A0A022RRM7, A0A022RV36, A0A022RXA9, A0A022RXT4, A0A022RZM9
Mixed, incl. Gluconeogenesis, and Enolase, C-terminal TIM barrel domain: A0A022PRG6, A0A022PT25, A0A022PYG8, A0A022Q892, A0A022QI15, A0A022QIJ0, A0A022QLY5, A0A022QPA9, A0A022QQQ9, A0A022QQY6, A0A022QYX3, A0A022QZL1, A0A022R0N2, A0A022R0N5, A0A022R6K5, A0A022R8A7, A0A022R915, A0A022R9I4, A0A022RCS7, A0A022RCU3, A0A022RE40, A0A022RGU0, A0A022RI68, A0A022RLB2, A0A022RN13, A0A022RRM7, A0A022RV36, A0A022RXA9, A0A022RZM9
Gluconeogenesis, and Enolase, C-terminal TIM barrel domain: A0A022PRG6, A0A022PYG8, A0A022Q892, A0A022QPA9, A0A022QQQ9, A0A022QYX3, A0A022R0N2, A0A022R0N5, A0A022R8A7, A0A022R915, A0A022RCS7, A0A022RCU3, A0A022RE40, A0A022RGU0, A0A022RI68, A0A022RRM7, A0A022RV36, A0A022RZM9
Mixed, incl. Enolase, C-terminal TIM barrel domain, and Triosephosphate isomerase: A0A022PRG6, A0A022Q892, A0A022QYX3, A0A022R8A7, A0A022R915, A0A022RCU3, A0A022RE40, A0A022RI68, A0A022RRM7, A0A022RZM9
Enolase, C-terminal TIM barrel domain, and Gluconeogenesis: A0A022PRG6, A0A022R915, A0A022RCU3, A0A022RI68, A0A022RZM9
Mixed, incl. Gluconeogenesis, and Phosphoglucomutase: A0A022PT25, A0A022QIJ0, A0A022QQY6, A0A022QZL1, A0A022RXA9
Mixed, incl. Metalloenzyme, and glucose-6-phosphate isomerase activity: A0A022Q961, A0A022QF45, A0A022QWA9, A0A022QYX0, A0A022RGM2
Pentose-phosphate shunt, oxidative branch: A0A022PXW2, A0A022PY77, A0A022R469, A0A022RAY0, A0A022RJX5, A0A022RPX5, A0A022RQK1, A0A022RXL2, A0A022RXR9, A0A022RZ53
Pentose-phosphate shunt, oxidative branch: A0A022RAY0, A0A022RPX5, A0A022RQK1, A0A022RXR9, A0A022RZ53
